# RNA processing > RNA surveillance > exosome complex > associated co-factor activities > Nuclear Exosome Targeting (NEXT) activation complex > RNA helicase component MTR4/HEN2

Organism: Helianthus annuus
Source: MapMan bin assignment (PLAZA 5.0)

Genes assigned to this bin (4):
- HanXRQChr10g0294221
- HanXRQChr10g0301421
- HanXRQChr10g0309581
- HanXRQChr12g0359191

Identifier: 16.4.1.2.3.1
Parent bin: RNA processing > RNA surveillance > exosome complex > associated co-factor activities > Nuclear Exosome Targeting (NEXT) activation complex
